Tryptophan metabolism - Coraliomargarita akajimensis
KEGG pathway caa00380
Organism: Coraliomargarita akajimensis (Prokaryotes > Bacteria > Verrucomicrobiota > Coraliomargarita)
Genes are placed on KEGG's reference pathway by orthology. The organism may not use every step.
Class: Metabolism > Amino acid metabolism

[Reactions]
3-Hydroxyanthranilate => Cinnavalininate. 2 3-Hydroxyanthranilate + 4 Oxygen <=> Cinnavalininate + 2 Superoxide + 2 Hydrogen peroxide + 2 H+ (R02670, EC 1.11.1.21). Catalysed by catalase-peroxidase: Caka_0030.
2-Oxoadipate => Glutaryl-CoA. 2-Oxoadipate + CoA + NAD+ <=> Glutaryl-CoA + CO2 + NADH + H+ (R01933, EC 1.2.1.-). Catalysed by dihydrolipoyl dehydrogenase: Caka_1093, Caka_2455; 2-oxoglutarate dehydrogenase E2 component (dihydrolipoamide succinyltransferase): Caka_1092.
